One subsystem of Path2Models BMID000000141357, a genome-scale metabolic model of Methylovorus sp. (strain MP688): 4 reactions and 2 genes.
The model assigns no subsystems; reactions are grouped by the KEGG pathway of their KEGG reaction, so a group may be only a fragment of its pathway. Arrows are two-way because the pipeline did not curate directions.

reaction | equation | compartment | EC | gene rule | PMID
protein N6-(octanoyl)lysine:sulfur sulfurtransferase | 2 5'-deoxyadenosine + 2 L-methionine zwitterion + a [lipoyl-carrier protein] N6-lipoyl-L-lysine <-> 2 S-adenosyl-L-methionine + Protein N6-(octanoyl)lysine + 2 a sulfur acceptor | intracellular | 2.8.1.8 | MPQ_2491 | -
octanoyl-[acp]:protein N6-octanoyltransferase | apoprotein + octanoyl-[acyl-carrier protein] <-> Protein N6-(octanoyl)lysine + holo-[acyl-carrier protein] | intracellular | 2.3.1.181 | MPQ_2490 | -
lipoyl-[acp]:protein N6-lipoyltransferase | holo-[acyl-carrier protein] + a [lipoyl-carrier protein] N6-lipoyl-L-lysine <-> Lipoyl-[acp] + apoprotein | intracellular | 2.3.1.181 | MPQ_2490 | -
octanoyl-[acp]:sulfur sulfurtransferase | 2 5'-deoxyadenosine + 2 L-methionine zwitterion + Lipoyl-[acp] <-> 2 S-adenosyl-L-methionine + 2 a sulfur acceptor + octanoyl-[acyl-carrier protein] | intracellular | 2.8.1.8 | MPQ_2491 | -

Genes: MPQ_2491, MPQ_2490

Subsystem: Lipoic acid metabolism